# Arginine biosynthesis - Dyella japonica
KEGG pathway dja00220
Organism: Dyella japonica (Prokaryotes > Bacteria > other Gammaproteobacteria > Dyella)
The steps and any description are KEGG's general ones. This genome's genes are matched to them by orthology.
Class: Metabolism > Amino acid metabolism

Arginine biosynthesis, glutamate => acetylcitrulline => arginine (module M00845, complete in this genome)
1) L-Glutamate => N-Acetyl-L-glutamate. Acetyl-CoA + L-Glutamate <=> CoA + N-Acetyl-L-glutamate (R00259, EC 2.3.1.1). Catalysed by bifunctional N-acetylglutamate synthase/kinase: HY57_09550.
2) N-Acetyl-L-glutamate => N-Acetyl-L-glutamate 5-phosphate. ATP + N-Acetyl-L-glutamate <=> ADP + N-Acetyl-L-glutamate 5-phosphate (R02649, EC 2.7.2.8). Catalysed by bifunctional N-acetylglutamate synthase/kinase: HY57_09550.
3) N-Acetyl-L-glutamate 5-phosphate => N-Acetyl-L-glutamate 5-semialdehyde. N-Acetyl-L-glutamate 5-semialdehyde + Orthophosphate + NADP+ <=> N-Acetyl-L-glutamate 5-phosphate + NADPH + H+ (R03443, EC 1.2.1.38). Catalysed by N-acetyl-gamma-glutamyl-phosphate reductase: HY57_09555.
4) N-Acetyl-L-glutamate 5-semialdehyde => N-Acetylornithine. N-Acetylornithine + 2-Oxoglutarate <=> N-Acetyl-L-glutamate 5-semialdehyde + L-Glutamate (R02283, EC 2.6.1.11). Catalysed by acetylornithine/N-succinyldiaminopimelate aminotransferase: HY57_00030.
5) N-Acetylornithine + Carbamoyl phosphate => N-Acetyl-L-citrulline. Carbamoyl phosphate + N-Acetylornithine <=> Orthophosphate + N-Acetyl-L-citrulline (R07245, EC 2.1.3.9). Catalysed by N-acetylornithine carbamoyltransferase: HY57_09525.
6) N-Acetyl-L-citrulline => L-Citrulline. N-Acetyl-L-citrulline + H2O <=> Acetate + L-Citrulline (R09107, EC 3.5.1.16). Catalysed by acetylornithine deacetylase: HY57_09545.
7) L-Citrulline + L-Aspartate => N-(L-Arginino)succinate. ATP + L-Citrulline + L-Aspartate <=> AMP + Diphosphate + N-(L-Arginino)succinate (R01954, EC 6.3.4.5). Catalysed by argininosuccinate synthase: HY57_09540.
8) N-(L-Arginino)succinate => L-Arginine + Fumarate. N-(L-Arginino)succinate <=> Fumarate + L-Arginine (R01086, EC 4.3.2.1). Catalysed by argininosuccinate lyase: HY57_09560.

Ornithine-ammonia cycle (module M00978, partly present)
1) Ammonia => L-Glutamine. ATP + L-Glutamate + Ammonia <=> ADP + Orthophosphate + L-Glutamine (R00253, EC 6.3.1.2). Catalysed by glutamine synthetase: glnA (HY57_03000).
2) L-Glutamine => Carbamoyl phosphate. 2 ATP + L-Glutamine + HCO3- + H2O <=> 2 ADP + Orthophosphate + L-Glutamate + Carbamoyl phosphate (R00575, EC 6.3.5.5). Catalysed by carbamoyl-phosphate synthase large subunit: carB (HY57_11525); carbamoyl-phosphate synthase small subunit: HY57_11520.
3) Carbamoyl phosphate => L-Citrulline. Reaction R01398. No gene is listed for this step.
4) L-Citrulline => N-(L-Arginino)succinate. Reaction R01954 (HY57_09540), as in step 7 of module M00845.
5) N-(L-Arginino)succinate => L-Arginine. Reaction R01086 (HY57_09560), as in step 8 of module M00845.
6) L-Arginine => CO2 + Ammonia. Reaction R13308. No gene is listed for this step.

Further reactions
* N-Acetylornithine => L-Ornithine. N-Acetylornithine + H2O <=> Acetate + L-Ornithine (R00669, EC 3.5.1.16). Catalysed by acetylornithine deacetylase: HY57_09545.
* L-Arginine => L-Ornithine + Urea. L-Arginine + H2O <=> L-Ornithine + Urea (R00551, EC 3.5.3.1). Catalysed by arginase: HY57_20300.
* L-Glutamate <=> Ammonia. L-Glutamate + NAD+ + H2O <=> 2-Oxoglutarate + Ammonia + NADH + H+ (R00243, EC 1.4.1.2). Catalysed by glutamate dehydrogenase: HY57_10275.
* L-Glutamine => Ammonia. L-Glutamine + H2O <=> L-Glutamate + Ammonia (R00256, EC 6.3.5.5). Catalysed by carbamoyl-phosphate synthase large subunit: carB; carbamoyl-phosphate synthase small subunit: HY57_11520.
* 2-Oxoglutarate => L-Glutamate. L-Alanine + 2-Oxoglutarate <=> Pyruvate + L-Glutamate (R00258, EC 2.6.1.2). Catalysed by alanine-synthesizing transaminase: HY57_05355.
* 2-Oxoglutarate => L-Glutamate. L-Aspartate + 2-Oxoglutarate <=> Oxaloacetate + L-Glutamate (R00355, EC 2.6.1.1). Catalysed by aspartate aminotransferase: HY57_16175.

Modules complete in this genome
* Ornithine biosynthesis, glutamate => ornithine (M00028)
* Arginine biosynthesis, glutamate => acetylcitrulline => arginine (M00845)
